Hexose metabolism in Methylobacterium soli

Class: Carbohydrate metabolism. Proteins placed by automatic annotation (unreviewed entries).

Member: aldose 1-epimerase (EC 5.1.3.3). Genes: F6X53_17865 (A0A6L3SX61)
  alpha-D-glucose = beta-D-glucose [RHEA:10264]
